Amino acid metabolism > biosynthesis > glutamate family > histidine > phosphoribosyl-formimino-AICAR-phosphate isomerase
Physcomitrium patens, MapMan bin assignment (PLAZA 5.0)

Identifier: 4.1.1.2.4
Parent bin: Amino acid metabolism > biosynthesis > glutamate family > histidine

Genes assigned to this bin (1):
- LOC112289245 (1-(5-phosphoribosyl)-5-[(5-phosphoribosylamino)methylideneamino] imidazole-4-carboxamide isomerase HISN3, chloroplastic)
